Organism: Lactuca sativa
Source: MapMan bin assignment (PLAZA 5.0)

Genes assigned to this bin (8):
Lsat_1_v5_gn_2_23081 Lsat_1_v5_gn_6_56581 Lsat_1_v5_gn_7_56840 Lsat_1_v5_gn_8_108400 Lsat_1_v5_gn_8_144420 Lsat_1_v5_gn_8_161460 Lsat_1_v5_gn_9_40081 Lsat_1_v5_gn_9_52960

MapMan bin: Enzyme classification > EC_5 isomerases > EC_5.4 intramolecular transferase
Identifier: 50.5.4
Parent bin: Enzyme classification > EC_5 isomerases
